Solute transport > carrier-mediated transport > MFS superfamily > N-acetylglucosamine transporter (NGT)
Arabidopsis thaliana, MapMan bin assignment (MapMan store resource 532)

Identifier: 24.2.2.11
Parent bin: Solute transport > carrier-mediated transport > MFS superfamily

Genes assigned to this bin (2):
- AT1G18010 (Major facilitator superfamily protein)
- AT1G18000 (Major facilitator superfamily protein)
